Pantothenate and CoA biosynthesis - Actinomycetospora sp. NBC_00405
KEGG pathway acty00770
Organism: Actinomycetospora sp. NBC_00405 (Prokaryotes > Bacteria > Actinomycetota > Actinomycetospora)
Derived from the reference map by orthology, which does not show that the pathway is active here.
Class: Metabolism > Metabolism of cofactors and vitamins

## Coenzyme A biosynthesis, pantothenate => CoA (module M00120, complete in this genome)
1. Pantothenate => D-4'-Phosphopantothenate. ATP + Pantothenate <=> ADP + D-4'-Phosphopantothenate (R03018, EC 2.7.1.33). Catalysed by type I pantothenate kinase: coaA (OG774_04740); type III pantothenate kinase: OG774_16225.
2. D-4'-Phosphopantothenate => (R)-4'-Phosphopantothenoyl-L-cysteine. CTP + D-4'-Phosphopantothenate + L-Cysteine <=> CMP + Diphosphate + (R)-4'-Phosphopantothenoyl-L-cysteine (R04231, EC 6.3.2.5). Catalysed by phosphopantothenoylcysteine decarboxylase / phosphopantothenate---cysteine ligase: coaBC (OG774_05890).
3. (R)-4'-Phosphopantothenoyl-L-cysteine => Pantetheine 4'-phosphate. (R)-4'-Phosphopantothenoyl-L-cysteine <=> Pantetheine 4'-phosphate + CO2 (R03269, EC 4.1.1.36). Catalysed by phosphopantothenoylcysteine decarboxylase / phosphopantothenate---cysteine ligase: coaBC.
4. Pantetheine 4'-phosphate <=> Dephospho-CoA. ATP + Pantetheine 4'-phosphate <=> Diphosphate + Dephospho-CoA (R03035, EC 2.7.7.3). Catalysed by pantetheine-phosphate adenylyltransferase: coaD (OG774_10860).
5. Dephospho-CoA => CoA. ATP + Dephospho-CoA <=> ADP + CoA (R00130, EC 2.7.1.24). Catalysed by dephospho-CoA kinase: coaE (OG774_06575).

## Pantothenate biosynthesis, valine/L-aspartate => pantothenate (module M00119, partly present)
1. L-Valine <=> 3-Methyl-2-oxobutanoic acid. L-Valine + 2-Oxoglutarate <=> 3-Methyl-2-oxobutanoic acid + L-Glutamate (R01214, EC 2.6.1.42). Catalysed by branched-chain amino acid aminotransferase: OG774_02925.
2. 3-Methyl-2-oxobutanoic acid => 2-Dehydropantoate. 5,10-Methylenetetrahydrofolate + 3-Methyl-2-oxobutanoic acid + H2O <=> Tetrahydrofolate + 2-Dehydropantoate (R01226, EC 2.1.2.11). Catalysed by 3-methyl-2-oxobutanoate hydroxymethyltransferase: panB (OG774_02805).
3. 2-Dehydropantoate <=> (R)-Pantoate. Reaction R02472. No gene is listed for this step.
4. New starting compound: L-Aspartate => beta-Alanine. L-Aspartate <=> beta-Alanine + CO2 (R00489, EC 4.1.1.11). Catalysed by aspartate 1-decarboxylase: OG774_16230.
5. (R)-Pantoate + beta-Alanine => Pantothenate. ATP + (R)-Pantoate + beta-Alanine <=> AMP + Diphosphate + Pantothenate (R02473, EC 6.3.2.1). Catalysed by pantoate--beta-alanine ligase: panC (OG774_16235).

## Further reactions
- 3-Aminopropanal => beta-Alanine. 3-Aminopropanal + NAD+ + H2O <=> beta-Alanine + NADH + H+ (R00904, EC 1.2.1.3). Catalysed by aldehyde dehydrogenase (NAD+): OG774_00100, OG774_13815.
- Pyruvate => (S)-2-Acetolactate. (S)-2-Acetolactate + CO2 <=> 2 Pyruvate (R00226, EC 2.2.1.6). Catalysed by acetolactate synthase I/II/III large subunit: OG774_11205, OG774_27925, OG774_28165, OG774_28680; acetolactate synthase I/III small subunit: ilvN (OG774_11200).
- (S)-2-Acetolactate => (R)-2,3-Dihydroxy-3-methylbutanoate. (R)-2,3-Dihydroxy-3-methylbutanoate + NADP+ <=> (S)-2-Acetolactate + NADPH + H+ (R04439, EC 1.1.1.86). Catalysed by ketol-acid reductoisomerase: ilvC (OG774_11195).
- (R)-2,3-Dihydroxy-3-methylbutanoate => 3-Methyl-2-oxobutanoic acid. (R)-2,3-Dihydroxy-3-methylbutanoate <=> 3-Methyl-2-oxobutanoic acid + H2O (R04441, EC 4.2.1.9). Catalysed by dihydroxy-acid dehydratase: ilvD (OG774_11220), ilvD (OG774_17540).
- 3-Ureidopropionate => beta-Alanine. 3-Ureidopropionate + H2O <=> beta-Alanine + CO2 + Ammonia (R00905, EC 3.5.1.6). Catalysed by beta-ureidopropionase / N-carbamoyl-L-amino-acid hydrolase: OG774_02135.
- Pantetheine => Pantetheine 4'-phosphate. ATP + Pantetheine <=> ADP + Pantetheine 4'-phosphate (R02971, EC 2.7.1.33). Catalysed by type I pantothenate kinase: coaA; type III pantothenate kinase: OG774_16225.
- N-((R)-Pantothenoyl)-L-cysteine => (R)-4'-Phosphopantothenoyl-L-cysteine. ATP + N-((R)-Pantothenoyl)-L-cysteine <=> ADP + (R)-4'-Phosphopantothenoyl-L-cysteine (R04391, EC 2.7.1.33). Catalysed by type I pantothenate kinase: coaA; type III pantothenate kinase: OG774_16225.

## Modules complete in this genome
- Valine/isoleucine biosynthesis, pyruvate => valine / 2-oxobutanoate => isoleucine (M00019)
- Coenzyme A biosynthesis, pantothenate => CoA (M00120)
